# Tryptophan metabolism - Austwickia sp. Fred_18-Q3-R57-64_BATAC.85v2
KEGG pathway aus00380
Organism: Austwickia sp. Fred_18-Q3-R57-64_BATAC.85v2 (Prokaryotes > Bacteria > Actinomycetota > Austwickia)
Genes are placed on KEGG's reference pathway by orthology. The organism may not use every step.
Class: Metabolism > Amino acid metabolism

[Reactions]
2-Aminomuconate semialdehyde => 2-Aminomuconate. 2-Aminomuconate semialdehyde + NAD+ + H2O <=> 2-Aminomuconate + H+ + NADH (R03889, EC 1.2.1.32). Catalysed by aminomuconate-semialdehyde/2-hydroxymuconate-6-semialdehyde dehydrogenase: IPK37_11700.
L-Tryptophan => Indole. L-Tryptophan + H2O <=> Indole + Pyruvate + Ammonia (R00673, EC 4.1.99.1). Catalysed by tryptophanase: IPK37_10020.
3-Hydroxyanthranilate => Cinnavalininate. 2 3-Hydroxyanthranilate + 4 Oxygen <=> Cinnavalininate + 2 Superoxide + 2 Hydrogen peroxide + 2 H+ (R02670, EC 1.11.1.6). Catalysed by catalase: IPK37_05400, IPK37_10070, IPK37_16645.
(Indol-3-yl)acetamide => Indole-3-acetate. (Indol-3-yl)acetamide + H2O <=> Indole-3-acetate + Ammonia (R03096, EC 3.5.1.4, 3.5.1.-). Catalysed by amidase: IPK37_09290, IPK37_13675; indoleacetamide hydrolase: IPK37_05520.
2-Oxoadipate => Glutaryl-CoA. 2-Oxoadipate + CoA + NAD+ <=> Glutaryl-CoA + CO2 + NADH + H+ (R01933, EC 1.2.1.-). Catalysed by dihydrolipoyl dehydrogenase: lpdA (IPK37_14050), lpdA (IPK37_18385).
Crotonoyl-CoA => (S)-3-Hydroxybutanoyl-CoA. (S)-3-Hydroxybutanoyl-CoA <=> Crotonoyl-CoA + H2O (R03026, EC 4.2.1.17). Catalysed by enoyl-CoA hydratase: IPK37_01475, IPK37_14180.
Acetoacetyl-CoA => Acetyl-CoA. 2 Acetyl-CoA <=> CoA + Acetoacetyl-CoA (R00238, EC 2.3.1.9). Catalysed by acetyl-CoA C-acetyltransferase: IPK37_01615, IPK37_05150, IPK37_08455, IPK37_09670.
